# Vancomycin resistance - Pukyongia salina
KEGG pathway aue01502
Organism: Pukyongia salina (Prokaryotes > Bacteria > Bacteroidota > Pukyongia)
Projected from a reference pathway through KEGG orthologs, so not all of it need apply to this organism.
Only part of this genome's gene assignments is listed here.
Class: Human Diseases > Drug resistance: antimicrobial

Genes
alr (C5O00_04995): alanine racemase [K01775; EC 5.1.1.1]
murG (C5O00_08545): UDP-N-acetylglucosamine--N-acetylmuramyl-(pentapeptide) pyrophosphoryl-undecaprenol N-acetylglucosamine transferase [K02563; EC 2.4.1.227]
